AGORA2 Lactobacillus ingluviei str Autruche 4: Alanine and aspartate metabolism
Organism: Lactobacillus ingluviei str Autruche 4
7 reactions and 11 genes.
Reactions are grouped by the subsystem they have in other AGORA2 strains.

1. Alanine Racemase, EC 5.1.1.1
   L-alanine <=> D-alanine  (cytoplasm)
   Genes: BN54_RS07330

2. D-alanine--D-alanine ligase (EC 6.3.2.4)
   2 D-alanine + ATP => ADP + D-Alanyl-D-alanine + H+ + phosphate  (cytoplasm)

3. Argininosuccinate Lyase, EC 4.3.2.1
   N(omega)-(L-Arginino)succinate <=> L-arginine + Fumarate  (cytoplasm)
   Genes: BN54_RS02125

4. Argininosuccinate Synthase, EC 6.3.4.5
   L-aspartate + ATP + L-citrulline => AMP + N(omega)-(L-Arginino)succinate + H+ + Diphosphate  (cytoplasm)
   Genes: BN54_RS02130

5. asparagine synthetase, EC 6.3.1.1
   L-aspartate + ATP + Ammonium => AMP + L-asparagine + H+ + Diphosphate  (cytoplasm)
   Genes: BN54_RS08350

6. L-Asparagine Amidohydrolase / Cyanoamino Acid Metabolism / Nitrogen Metabolism Ec:3.5.1.1 Ec:3.5.1.38
   L-asparagine + H2O => L-aspartate + Ammonium  (cytoplasm)
   Genes: BN54_RS10070

7. Aspartate Transaminase, EC 2.6.1.1
   2-Oxoglutarate + L-aspartate <=> L-glutamate + Oxaloacetate  (cytoplasm)
   Genes: BN54_RS01310 or BN54_RS07695 or BN54_RS01780 or BN54_RS00555 or BN54_RS05850 or BN54_RS01295

Genes: BN54_RS07330, BN54_RS02125, BN54_RS02130, BN54_RS08350, BN54_RS01310, BN54_RS07695, BN54_RS01780, BN54_RS00555, BN54_RS05850, BN54_RS01295, BN54_RS10070